Myo-inositol degradation into D-glucuronate in Ameiurus melas

Class: Polyol metabolism. Proteins placed by automatic annotation (unreviewed entries).

Sub-pathway: D-glucuronate from myo-inositol
Step 1 of 1: inositol oxygenase (EC 1.13.99.1). Genes: AMELA_G00042070 (A0A7J6BA33)
  myo-inositol + O2 = D-glucuronate + H2O + H(+) [RHEA:23696]
